EMBL GEMs Prevotella falsenii DSM 22864 JCM 15124, a genome-scale metabolic model of Prevotella falsenii DSM 22864 JCM 15124: subsystems with one or two reactions
The model file names no subsystems; reactions are grouped by the subsystem or pathway that their identifiers have in BiGG, VMH, KEGG or MetaCyc, so a group may be only a fragment of its pathway.

Ubiquinone and other terpenoid-quinone biosynthesis
- 2-Oxoglutarate + H+ + Isochorismate => 2-Succinyl-6-hydroxy-2,4-cyclohexadiene-1-carboxylate + CO2 + Pyruvate in the cytosol. 2 succinyl 6 hydroxy 2 4 cyclohexadiene 1 carboxylate synthase (EC 2.2.1.9, 2.5.1.64, 4.1.1.71), encoded by WP_024998968.1.

Nucleotides
- DAMP + DATP <=> 2 DADP in the cytosol. Adenylate kinase (d form), encoded by WP_024998940.1.

Coenzymes and prosthetic groups
- 5-amino-1-(5-phospho-D-ribosyl)imidazole + H2O => 4-Amino-5-hydroxymethyl-2-methylpyrimidine + Glycolaldehyde + 0.5 O2 + Phosphate in the cytosol. 4 amino 5 hydroxymethyl 2 methylpyrimidine synthetase, encoded by WP_024997832.1.

IMP Biosynthesis
- 5-amino-1-(5-phospho-D-ribosyl)imidazole + CO2 <=> 5-amino-1-(5-phospho-D-ribosyl)imidazole-4-carboxylate + H+ in the cytosol. Phosphoribosylaminoimidazole carboxylase (EC 4.1.1.21), encoded by WP_024999494.1.

Stickland Reaction
- 2-Oxoglutarate + D-Alanine <=> D-Glutamate + Pyruvate in the cytosol. D-alanine transaminase (EC 2.6.1.21), no gene assigned.

Carbohydrates and related molecules
- L-Arabinose + H+ + NADPH <=> NADP+ + L Arabinitol in the cytosol. Arabinose reductase (EC 1.1.1.2, 1.1.1.21), encoded by WP_024999561.1.

ARG transport
- Ornithine [cytosol] + L-Arginine [extracellular space] <=> L-Arginine [cytosol] + Ornithine [extracellular space]. Arginine/ornithine antiporter, no gene assigned.

Oxidative Phosphorylation
- ATP [cytosol] + H2O [cytosol] + Calcium [extracellular space] => ADP [cytosol] + Calcium [cytosol] + H+ [cytosol] + Phosphate [cytosol]. Calcium transport via ABC system (EC 3.6.3.8), encoded by WP_024998736.1.
- H+ + NADPH + Oxidized thioredoxin => NADP+ + Reduced thioredoxin in the cytosol. Thioredoxin reductase (NADPH) (EC 1.8.1.9), encoded by WP_024998177.1 or WP_024998400.1 or WP_024998745.1 or WP_024999553.1 or (WP_024998177.1 and WP_024998400.1) or (WP_024998177.1 and WP_024999031.1).

Glycine, serine and threonine metabolism
- Hydrogen sulfide + L-Serine => L-Cysteine + H2O in the cytosol. L-cysteine (EC 4.2.1.22), no gene assigned.
- Glycine + H+ + Lipoylprotein => CO2 + S Aminomethyldihydrolipoylprotein in the cytosol. Glycine-cleavage complex (EC 1.4.4.2), encoded by WP_024997948.1 and WP_024997949.1 and WP_024997950.1 and WP_024997951.1.

Purine metabolism
- ATP + Deoxyadenosine => ADP + DAMP + H+ in the cytosol. Deoxyadenosine kinase (EC 2.7.1.76), encoded by WP_024998176.1.

Lysine biosynthesis
- 2,3-Dihydrodipicolinate + H+ + NADH <=> NAD+ + 2,3,4,5-Tetrahydrodipicolinate in the cytosol. Dihydrodipicolinate reductase (NADH) reversible (EC 1.3.1.26), encoded by WP_024999438.1.

Folate biosynthesis
- Dihydroneopterin => Glycolaldehyde + 2 Amino 4 hydroxy 6 hydroxymethyl 7 8 dihydropteridine in the cytosol. Dihydroneopterin aldolase, no gene assigned.

Fatty acid activation
- ATP + CoA + Hexadecanoate (n-C16:0) => AMP + Palmitoyl-CoA (n-C16:0CoA) + Diphosphate in the cytosol. Fatty acid  CoA ligase  hexadecanoate (EC 6.2.1.3), encoded by WP_024997822.1.

Respiratory chain
- NADP+ + Reduced ferredoxin <=> H+ + NADPH + Oxidized ferredoxin in the cytosol. FRDO (EC 1.18.1.2), encoded by WP_024997860.1 and WP_024997861.1.

One carbon pool by folate
- 5,6,7,8-Tetrahydrofolate + S Aminomethyldihydrolipoylprotein => 5,10-Methylenetetrahydrofolate + Ammonium + Dihydrolipolprotein in the cytosol. Glycine cleavage complex (EC 2.1.2.10), encoded by WP_024997947.1.

Galactose metabolism
- H2O + Tryptophanyl-beta-D-glucuronide => D-Glucuronate + H+ + L-Tryptophan in the cytosol. Beta-glucuronidase (tryptophanyl), no gene assigned.
- L-Tryptophan + UDP-D-glucuronate <=> UDP + Tryptophanyl-beta-D-glucuronide in the cytosol. Glucuronosyltransferase (tryptophanyl), no gene assigned.

Glyoxylate Metabolism
- ATP + (R)-Glycerate => 3-Phospho-D-glycerate + ADP + H+ in the cytosol. Glycerate kinase (EC 2.7.1.31), no gene assigned.

Glycogen Metabolism
- 1124 H2O + Glycogen (n=1500 repeat units) (glc alpha 1,4/6 glc) => 750 D-Glucose + 375 Maltose in the extracellular space. Glycogen hydrolysis by samylases, encoded by WP_024998113.1.

Glutathione metabolism
- 2 Reduced glutathione + Hydrogen peroxide => Oxidized glutathione + 2 H2O in the cytosol. Glutathione peridoxase (EC 1.11.1.9), encoded by WP_024997839.1 or WP_024998015.1.

Starch and sucrose metabolism
- H2O + Maltose => 2 D-Glucose in the cytosol. Alpha glucosidase (EC 3.2.1.20), encoded by WP_024998113.1.

Fructose and mannose metabolism
- GTP + H+ + D-Mannose 1-phosphate => GDP-D-mannose + Diphosphate in the cytosol. Mannose 1 phosphate guanylyltransferase (EC 2.7.7.13), encoded by WP_024998140.1 or WP_024998638.1.

Polyprenyl Metabolism
- 2-C-methyl-D-erythritol 2,4-cyclodiphosphate + H+ => 1-hydroxy-2-methyl-2-(E)-butenyl 4-diphosphate + H2O in the cytosol. 2C-methyl-D-erythritol 2,4 cyclodiphosphate dehydratase, no gene assigned.

Inositol phosphate metabolism
- D-Glucose 6-phosphate => 1D-myo-Inositol 1-phosphate in the cytosol. Myo Inositol 1 phosphate synthase (EC 5.5.1.4), encoded by WP_024998634.1.

1 2 Propanediol Catabolism
- CoA + NAD+ + Propanal <=> H+ + NADH + Propanoyl-CoA in the cytosol. Methylmalonate-semialdehyde dehydrogenase (propanol) (EC 1.2.1.87), no gene assigned.

Wood Ljungadhl Pathway
- H+ + 5,10-Methylenetetrahydrofolate + 2 NADH + Ferredoxin (oxidized form 4:2) <=> 5-Methyltetrahydrofolate + 2 NAD+ + Ferredoxin (reduced form 4:2) in the cytosol. 5,10-methylenetetrahydrofolate reductase (Ferredoxin) Electron bifurcating, no gene assigned.

Energy Metabolism
- FADH2 + 2 NAD+ + Ferredoxin (reduced form 4:2) <=> FAD + 2 NADH + Ferredoxin (oxidized form 4:2) in the cytosol. NAD:FAD oxidoreductase, encoded by WP_024998975.1 and WP_024998976.1.

Nicotinate and nicotinamide metabolism
- H+ + Nicotinate + 5-Phospho-alpha-D-ribose 1-diphosphate => Nicotinate D-ribonucleotide + Diphosphate in the cytosol. NAPRTase (EC 2.4.2.11), encoded by WP_024999102.1.

Biomass and maintenance functions
- ATP + H2O => ADP + H+ + Phosphate in the cytosol. Nucleoside-triphosphatase (ATP) (EC 3.6.4.9), encoded by WP_024998669.1 or WP_024998844.1 or WP_024999504.1.
- ATP + H2O => ADP + H+ + Phosphate in the cytosol. ATP maintenance requirement (EC 3.6.1.15, 3.6.1.3, 3.6.1.5), spontaneous (no gene).

Nitrite metabolism
- Nitrate + Reduced thioredoxin => H2O + Nitrite + Oxidized thioredoxin in the cytosol. NTRARz, encoded by WP_024999554.1.

TCA cycle
- 2-Oxoglutarate + CoA + H+ + Oxidized ferredoxin => CO2 + Succinyl-CoA + Reduced ferredoxin in the cytosol. 2-oxoglutarate synthase (rev) (EC 1.2.7.3), no gene assigned.
- NAD+ + Dihydrolipoamide => H+ + NADH + Lipoamide in the cytosol. Pyruvate dehydrogenase (dihydrolipoamide dehydrogenase) reversible (EC 1.8.1.4), encoded by WP_024997951.1.

Gluconeogenesis
- H+ + Pyruvate + Lipoamide => CO2 + S-Acetyldihydrolipoamide in the cytosol. Pyruvate dehydrogenase (lipoamide) (EC 1.2.4.1), no gene assigned.
- CoA + S-Acetyldihydrolipoamide <=> Acetyl-CoA + Dihydrolipoamide in the cytosol. Pyruvate dehydrogenase (dihydrolipoamide) reversible (EC 2.3.1.12), no gene assigned.

Propanoate metabolism
- ATP + Bicarbonate + Propanoyl-CoA => ADP + H+ + (S)-Methylmalonyl-CoA + Phosphate in the cytosol. Propionyl-CoA carboxylase (EC 6.4.1.3), encoded by WP_024999233.1.

Glyoxylate and dicarboxylate metabolism
- Glyoxylate + L-Serine <=> Glycine + Hydroxypyruvate in the cytosol. Serine-glyoxilate aminotransferase (EC 2.6.1.45), no gene assigned.

Oxidoreduction of electron transfer metabolites
- H+ + NADPH + Succinyl-CoA <=> CoA + NADP+ + Succinic semialdehyde in the cytosol. Succinyl-coA reductase (NADPH) (EC 1.2.1.76), no gene assigned.

FUM transport
- Succinate [cytosol] + Fumarate [extracellular space] <=> Fumarate [cytosol] + Succinate [extracellular space]. Succinate:fumarate antiporter, encoded by WP_024998449.1 or WP_024999414.1.

SUC transport
- ATP [cytosol] + H2O [cytosol] + Sucrose [extracellular space] => ADP [cytosol] + H+ [cytosol] + Phosphate [cytosol] + Sucrose [cytosol]. Sucrose transport in via ABC transport, no gene assigned.

Lipopolysaccharide biosynthesis
- DTDP-L-rhamnose + NADP+ <=> DTDP-4-dehydro-6-deoxy-L-mannose + H+ + NADPH in the cytosol. DTDP-4-dehydrorhamnose reductase (EC 1.1.1.133), encoded by WP_024998914.1.

Cofactor and Prosthetic Group Metabolism
- Hydrogen peroxide + Reduced thioredoxin => 2 H2O + Oxidized thioredoxin in the cytosol. Hydrogen peroxide reductase (thioredoxin) (EC 1.11.1.16), encoded by (WP_024998400.1 and WP_024999524.1) or (WP_024999031.1 and WP_024999524.1).

Thiamine metabolism
- H2O + Thiamin => 4-Amino-5-hydroxymethyl-2-methylpyrimidine + 4-Methyl-5-(2-hydroxyethyl)-thiazole + H+ in the cytosol. Thiaminase (EC 3.5.99.2), no gene assigned.

Sulfur metabolism
- 2 Reduced glutathione + Thiosulfate <=> Oxidized glutathione + Hydrogen sulfide + Sulfite in the cytosol. Thiosulfate Reductase (EC 2.8.1.3), no gene assigned.